Ubiquinone biosynthesis in Natranaerobius thermophilus JWNM-WN-LF

Genome GCF_000020005.1 (Clostridia); 2 of 9 orthologous groups present.

- AarF, Probable protein kinase of UbiI (COG0661): NTHER_RS01610 (WP_012446781.1, 558 aa)
- UbiG, 2-polyprenyl-6-hydroxyphenol methylase (COG2227; EC 2.1.1.222): NTHER_RS03530 (WP_012447154.1, 233 aa), NTHER_RS11015 (WP_012448588.1, 250 aa), NTHER_RS11515 (WP_012448684.1, 208 aa), NTHER_RS11590 (WP_158438273.1, 263 aa)
Not found in this genome: UbiC (COG3161), UbiA (COG0382), UbiD (COG0043), UbiX (COG0163), UbiH (COG0654), COQ7 (COG2941), COQ4 (COG5031)
